EMBL GEMs Sphingomonas wittichii RW1: Inorganic Ion Transport and Metabolism
Organism: Sphingomonas wittichii RW1
38 reactions and 28 genes.
The model file names no subsystems; reactions are grouped by the subsystem or pathway that their identifiers have in BiGG, VMH, KEGG or MetaCyc, so a group may be only a fragment of its pathway.

reaction | equation | compartment | EC | gene rule | PMID
ASR: Arsenate reductase | Arsenate + 2 Reduced glutathione → Arsenite + Oxidized glutathione + H2O | cytosol | 1.20.4.1 | WP_012050870.1 | -
CA2t3pp: Calcium (Ca+2) transport out via proton antiport (periplasm) | Calcium [cytosol] + H+ [periplasm] → H+ [cytosol] + Calcium [periplasm] | several | - | - | -
CLt3_2pp: Chloride transport out via proton antiport (2:1) (periplasm) | H+ [cytosol] + 2 Chloride [periplasm] → 2 Chloride [cytosol] + H+ [periplasm] | several | - | WP_012049923.1 | -
COBALT2t3pp: Cobalt (Co+2) transport out via proton antiport (periplasm) | Co2+ [cytosol] + H+ [periplasm] → H+ [cytosol] + Co2+ [periplasm] | several | - | WP_012050838.1 or WP_012050926.1 | -
CU1Opp: Cuprous Oxidase (Cu+1) | 4 Cu+ + 4 H+ + O2 → 4 Cu2+ + 2 H2O | periplasm | 1.16.3 | WP_011953056.1 | -
CU2tpp: Copper transport in via permease (no H+) | Cu2+ [periplasm] → Cu2+ [cytosol] | several | - | - | -
FDMO: FMNH2-dependent monooxygenase | Reduced FMN + Isethionic acid + O2 → FMN + Glycolaldehyde + H+ + H2O + Sulfite | cytosol | 1.14.14.5 | WP_012048721.1 or WP_012050416.1 | -
FDMO2: FMNH2-dependent monooxygenase (methanesulfonate) | Reduced FMN + Methanesulfonate + O2 → Formaldehyde + FMN + H+ + H2O + Sulfite | cytosol | 1.14.14.5 | WP_012048721.1 or WP_012050416.1 | -
FDMO3: FMNH2-dependent monooxygenase (ethanesulfonate) | Ethanesulfonate + Reduced FMN + O2 → Acetaldehyde + FMN + H+ + H2O + Sulfite | cytosol | - | WP_012048721.1 or WP_012050416.1 | -
FDMO4: FMNH2-dependent monooxygenase (butanesulfonate) | Butanesulfonate + Reduced FMN + O2 → Butanal + FMN + H+ + H2O + Sulfite | cytosol | 1.14.14.5 | WP_012048721.1 or WP_012050416.1 | -
FDMO6: FMNH2-dependent monooxygenase (sulfoacetate) | Reduced FMN + O2 + Sulfoacetate → FMN + Glyoxylate + H+ + H2O + Sulfite | cytosol | - | WP_012048721.1 or WP_012050416.1 | -
FEENTERabcpp: Fe-enterobactin transport via ABC system (periplasm) | ATP [cytosol] + H2O [cytosol] + Fe-enterobactin [periplasm] → ADP [cytosol] + Fe-enterobactin [cytosol] + H+ [cytosol] + Phosphate [cytosol] | several | 3.6.3.34 | - | -
FEENTERR2: Fe-enterobactin reduction (Fe(III)-unloading) | 2 Fe-enterobactin + Reduced FMN → 2 Enterochelin + 2 Fe2+ + FMN + 2 H+ | cytosol | - | - | -
FE2t3pp: Iron (Fe+2) transport out via proton antiport (periplasm) | Fe2+ [cytosol] + H+ [periplasm] → H+ [cytosol] + Fe2+ [periplasm] | several | - | WP_012050926.1 | -
FE2abcpp: Iron (II) transport via ABC system (periplasm) | ATP [cytosol] + H2O [cytosol] + Fe2+ [periplasm] → ADP [cytosol] + Fe2+ [cytosol] + H+ [cytosol] + Phosphate [cytosol] | several | - | WP_011951103.1 or WP_012049789.1 or WP_012050079.1 | -
FEROpp: Ferroxidase | 4 Fe2+ + 4 H+ + O2 → 4 Fe3+ + 2 H2O | periplasm | 1.16.3.1 | WP_011953056.1 | -
FEENTERtex: Enterochelin transport (secretion periplasm) | Enterochelin [periplasm] + H+ [periplasm] → H+ [cytosol] + Enterochelin [extracellular space] | several | - | WP_011951940.1 or WP_011951948.1 | -
MG2uabcpp: Magnesium (Mg+2) ABC transporter (ubtake, periplasm) | ATP [cytosol] + H2O [cytosol] + Magnesium [periplasm] → ADP [cytosol] + H+ [cytosol] + Magnesium [cytosol] + Phosphate [cytosol] | several | 3.6.3.2 | WP_012049718.1 | -
MN2t3pp: Manganese (Mn+2) transport out via proton antiport (periplasm) | Mn2+ [cytosol] + H+ [periplasm] → H+ [cytosol] + Mn2+ [periplasm] | several | - | WP_012050838.1 or WP_012050926.1 | -
MOBDabcpp: Molybdate transport via ABC system (periplasm) | ATP [cytosol] + H2O [cytosol] + Molybdate [periplasm] → ADP [cytosol] + H+ [cytosol] + Molybdate [cytosol] + Phosphate [cytosol] | several | 3.6.3.29 | - | -
NAt3_2pp: Sodium proton antiporter (H:NA is 2) (periplasm) | Sodium [cytosol] + 2 H+ [periplasm] → 2 H+ [cytosol] + Sodium [periplasm] | several | - | WP_011952766.1 | -
NAt3pp: Sodium transport out via proton antiport (cytoplasm to periplasm) | Sodium [cytosol] + H+ [periplasm] → H+ [cytosol] + Sodium [periplasm] | several | - | WP_012049579.1 | -
NH4tpp: Ammonia reversible transport (periplasm) | Ammonium [periplasm] ⇌ Ammonium [cytosol] | several | - | WP_011952755.1 (can also be spontaneous) | -
NOtpp: NO transport (diffusion) | Nitric oxide [periplasm] ⇌ Nitric oxide [cytosol] | several | - | none (spontaneous) | -
O2tpp: O2 transport via diffusion (periplasm) | O2 [periplasm] ⇌ O2 [cytosol] | several | - | none (spontaneous) | -
PIt2rpp: Phosphate reversible transport via symport (periplasm) | H+ [periplasm] + Phosphate [periplasm] ⇌ H+ [cytosol] + Phosphate [cytosol] | several | - | WP_011951125.1 or WP_012049790.1 | -
PIuabcpp: Phosphate transport via ABC system (uptake, periplasm) | ATP [cytosol] + H2O [cytosol] + Phosphate [periplasm] → ADP [cytosol] + H+ [cytosol] + 2 Phosphate [cytosol] | several | 3.6.3.27 | WP_011951945.1 and WP_011951946.1 and WP_011951947.1 and WP_011951948.1 | -
SALCHS4FEabcpp: Salmochelin S4 Fe III transport via ABC system periplasm | ATP [cytosol] + H2O [cytosol] + Salmochelin-S4-Fe-III [periplasm] → ADP [cytosol] + H+ [cytosol] + Phosphate [cytosol] + Salmochelin-S4-Fe-III [cytosol] | several | - | - | -
SALCHS4FER1: Salmochelin S4 Fe III reduction Fe III unloading | FADH2 + 2 Salmochelin-S4-Fe-III → FAD + 2 Fe2+ + 2 H+ + 2 Salmochelin-S4 | cytosol | - | - | -
SALCHS4tex: Salmochelin S4 transport secretion periplasm | H+ [periplasm] + Salmochelin-S4 [periplasm] → H+ [cytosol] + Salmochelin-S4 [extracellular space] | several | - | - | -
SO4t2pp: Sulfate transport in via proton symport (periplasm to cytoplasm) | H+ [periplasm] + Sulfate [periplasm] → H+ [cytosol] + Sulfate [cytosol] | several | - | WP_011951488.1 | -
ZN2t3pp: Zinc (Zn+2) transport out via proton antiport (periplasm) | Zinc [cytosol] + H+ [periplasm] → H+ [cytosol] + Zinc [periplasm] | several | - | WP_012050838.1 or WP_012050926.1 | -
CD2t3pp: Cadmium (Cd+2) transport out via proton antiport (periplasm) | Cadmium [cytosol] + H+ [periplasm] → H+ [cytosol] + Cadmium [periplasm] | several | - | WP_012050838.1 or WP_012050926.1 | -
CD2tpp: Cadmium (+2) transport in via permease (no H+) | Cadmium [periplasm] → Cadmium [cytosol] | several | - | - | -
Kt2pp: Potassium transport in via proton symport (periplasm) | H+ [periplasm] + Potassium [periplasm] → H+ [cytosol] + Potassium [cytosol] | several | - | WP_011952898.1 or WP_012050579.1 | -
Kt3pp: Potassium transport out via proton antiport (periplasm) | Potassium [cytosol] + H+ [periplasm] → H+ [cytosol] + Potassium [periplasm] | several | - | WP_011950481.1 or WP_011950856.1 or WP_011951302.1 or WP_011951303.1 or WP_012049579.1 | -
NI2t3pp: Nickle (Ni+2) transport out via proton antiport (periplasm) | Nickel [cytosol] + H+ [periplasm] → H+ [cytosol] + Nickel [periplasm] | several | - | WP_012050838.1 or WP_012050926.1 | -
NI2tpp: Nickel (+2) transport in via permease (no H+) | Nickel [periplasm] → Nickel [cytosol] | several | - | - | -